Organism: Ovis aries

Ligands in cell-cell communication lists:
- APP (Amyloid-beta precursor protein (Fragment)): listed by ConnectomeDB2025; inferred from the human pair; PMID 19126676
- SNCA: listed by ConnectomeDB2025; inferred from the human pair; PMID 38821932

Receptor: APLP1